EMBL GEMs Pseudomonas guineae LMG 24016: Glutamate metabolism
Organism: Pseudomonas guineae LMG 24016
6 reactions and 13 genes.
The model file names no subsystems; reactions are grouped by the subsystem or pathway that their identifiers have in BiGG, VMH, KEGG or MetaCyc, so a group may be only a fragment of its pathway.

reaction | equation | compartment | EC | gene rule | PMID
GLNS: Glutamine synthetase | ATP + L-Glutamate + Ammonium → ADP + L-Glutamine + H+ + Phosphate | cytosol | 6.3.1.2 | WP_090239011.1 or WP_090241318.1 or WP_090242455.1 or WP_090244245.1 | -
GLUN: Glutaminase | L-Glutamine + H2O → L-Glutamate + Ammonium | cytosol | 6.3.5.5 | WP_090241113.1 | -
GLUDC: Glutamate Decarboxylase | L-Glutamate + H+ → 4-Aminobutanoate + CO2 | cytosol | 4.1.1.15 | WP_090240140.1 | -
GLUDxi: Glutamate dehydrogenase  NAD | L-Glutamate + H2O + NAD+ → 2-Oxoglutarate + H+ + NADH + Ammonium | cytosol | 1.4.1.4 | WP_090242795.1 | -
GLUDy: Glutamate dehydrogenase (NADP) | L-Glutamate + H2O + NADP+ ⇌ 2-Oxoglutarate + H+ + NADPH + Ammonium | cytosol | 1.4.1.4 | WP_090239039.1 or WP_090244378.1 | -
GLUSy: Glutamate synthase (NADPH) | 2-Oxoglutarate + L-Glutamine + H+ + NADPH → 2 L-Glutamate + NADP+ | cytosol | 1.4.1.13 | (WP_090240332.1 and WP_090240333.1) or (WP_090240393.1 and WP_090242452.1) | -